UDP-N-acetyl-alpha-D-glucosamine biosynthesis in Maricaulis salignorans

Class: Nucleotide-sugar biosynthesis. Proteins placed by automatic annotation (unreviewed entries).

Sub-pathway: UDP-N-acetyl-alpha-D-glucosamine from N-acetyl-alpha-D-glucosamine 1-phosphate
Step 1 of 1: UDP-N-acetylglucosamine diphosphorylase (EC 2.7.7.23); glucosamine-1-phosphate N-acetyltransferase (EC 2.3.1.157). Genes: glmU (SAMN04488568_10494, A0A1G9PYX8)
  N-acetyl-alpha-D-glucosamine 1-phosphate + UTP + H(+) = UDP-N-acetyl-alpha-D-glucosamine + diphosphate [RHEA:13509]
  alpha-D-glucosamine 1-phosphate + acetyl-CoA = N-acetyl-alpha-D-glucosamine 1-phosphate + CoA + H(+) [RHEA:13725]
